IMP biosynthesis via salvage pathway in Psychroflexus halocasei

Class: Purine metabolism. Proteins placed by automatic annotation (unreviewed entries).

Sub-pathway: IMP from hypoxanthine
Step 1 of 1: hypoxanthine phosphoribosyltransferase (EC 2.4.2.8). Genes: SAMN05421540_101241 (A0A1H3VRG2)
  GMP + diphosphate = guanine + 5-phospho-alpha-D-ribose 1-diphosphate [RHEA:25424]
  IMP + diphosphate = hypoxanthine + 5-phospho-alpha-D-ribose 1-diphosphate [RHEA:17973]
